Glutathione biosynthesis in Rhodospira trueperi

Class: Sulfur metabolism. Proteins placed by automatic annotation (unreviewed entries).

Sub-pathway: glutathione from L-cysteine and L-glutamate
Step 2 of 2: glutathione synthase (EC 6.3.2.3). Genes: gshB (SAMN05421720_107169, A0A1G7DFW1)
  gamma-L-glutamyl-L-cysteine + glycine + ATP = glutathione + ADP + phosphate + H(+) [RHEA:13557]
